Purine metabolism - Persicimonas caeni
KEGG pathway pcay00230
Organism: Persicimonas caeni (Prokaryotes > Bacteria > Deltaproteobacteria > Persicimonas)
Derived from the reference map by orthology, which does not show that the pathway is active here.
Class: Metabolism > Nucleotide metabolism

## De novo purine biosynthesis, PRPP + glutamine => IMP (module M00048, complete in this genome)
1) 5-Phospho-alpha-D-ribose 1-diphosphate + L-Glutamine => 5-Phosphoribosylamine. 5-Phosphoribosylamine + Diphosphate + L-Glutamate <=> L-Glutamine + 5-Phospho-alpha-D-ribose 1-diphosphate + H2O (R01072, EC 2.4.2.14). Catalysed by amidophosphoribosyltransferase: FRD00_27320.
2) 5-Phosphoribosylamine => 5'-Phosphoribosylglycinamide. ATP + 5-Phosphoribosylamine + Glycine <=> ADP + Orthophosphate + 5'-Phosphoribosylglycinamide (R04144, EC 6.3.4.13). Catalysed by phosphoribosylamine---glycine ligase: purD (FRD00_22055).
3) 5'-Phosphoribosylglycinamide => 5'-Phosphoribosyl-N-formylglycinamide. 10-Formyltetrahydrofolate + 5'-Phosphoribosylglycinamide <=> Tetrahydrofolate + 5'-Phosphoribosyl-N-formylglycinamide (R04325, EC 2.1.2.2). Catalysed by phosphoribosylglycinamide formyltransferase 1: FRD00_07805. Alternatively: Formate + ATP + 5'-Phosphoribosylglycinamide <=> ADP + Orthophosphate + 5'-Phosphoribosyl-N-formylglycinamide (R06974, EC 6.3.1.21). Catalysed by phosphoribosylglycinamide formyltransferase 2: purT (FRD00_27625).
4) 5'-Phosphoribosyl-N-formylglycinamide => 2-(Formamido)-N1-(5'-phosphoribosyl)acetamidine. ATP + 5'-Phosphoribosyl-N-formylglycinamide + L-Glutamine + H2O <=> ADP + Orthophosphate + 2-(Formamido)-N1-(5'-phosphoribosyl)acetamidine + L-Glutamate (R04463, EC 6.3.5.3). Catalysed by phosphoribosylformylglycinamidine synthase subunit PurS: purS (FRD00_00205); phosphoribosylformylglycinamidine synthase subunit PurQ / glutaminase: purQ (FRD00_00200); phosphoribosylformylglycinamidine synthase subunit PurL: purL (FRD00_00195).
5) 2-(Formamido)-N1-(5'-phosphoribosyl)acetamidine => Aminoimidazole ribotide. ATP + 2-(Formamido)-N1-(5'-phosphoribosyl)acetamidine <=> ADP + Orthophosphate + Aminoimidazole ribotide (R04208, EC 6.3.3.1). Catalysed by phosphoribosylformylglycinamidine cyclo-ligase: FRD00_28350.
6) Aminoimidazole ribotide => 5-Carboxyamino-1-(5-phospho-D-ribosyl)imidazole. ATP + Aminoimidazole ribotide + HCO3- <=> ADP + Orthophosphate + 5-Carboxyamino-1-(5-phospho-D-ribosyl)imidazole (R07404, EC 6.3.4.18). Catalysed by 5-(carboxyamino)imidazole ribonucleotide synthase: FRD00_06470.
7) 5-Carboxyamino-1-(5-phospho-D-ribosyl)imidazole <=> 1-(5-Phospho-D-ribosyl)-5-amino-4-imidazolecarboxylate (R07405, EC 5.4.99.18). Catalysed by 5-(carboxyamino)imidazole ribonucleotide mutase: purE (FRD00_06465).
8) 1-(5-Phospho-D-ribosyl)-5-amino-4-imidazolecarboxylate <=> 1-(5'-Phosphoribosyl)-5-amino-4-(N-succinocarboxamide)-imidazole. ATP + 1-(5-Phospho-D-ribosyl)-5-amino-4-imidazolecarboxylate + L-Aspartate <=> ADP + Orthophosphate + 1-(5'-Phosphoribosyl)-5-amino-4-(N-succinocarboxamide)-imidazole (R04591, EC 6.3.2.6). Catalysed by phosphoribosylaminoimidazole-succinocarboxamide synthase: FRD00_00210.
9) 1-(5'-Phosphoribosyl)-5-amino-4-(N-succinocarboxamide)-imidazole <=> 1-(5'-Phosphoribosyl)-5-amino-4-imidazolecarboxamide. 1-(5'-Phosphoribosyl)-5-amino-4-(N-succinocarboxamide)-imidazole <=> Fumarate + 1-(5'-Phosphoribosyl)-5-amino-4-imidazolecarboxamide (R04559, EC 4.3.2.2). Catalysed by adenylosuccinate lyase: FRD00_00215.
10) 1-(5'-Phosphoribosyl)-5-amino-4-imidazolecarboxamide => 1-(5'-Phosphoribosyl)-5-formamido-4-imidazolecarboxamide. 10-Formyltetrahydrofolate + 1-(5'-Phosphoribosyl)-5-amino-4-imidazolecarboxamide <=> Tetrahydrofolate + 1-(5'-Phosphoribosyl)-5-formamido-4-imidazolecarboxamide (R04560, EC 2.1.2.3). Catalysed by phosphoribosylaminoimidazolecarboxamide formyltransferase / IMP cyclohydrolase: purH (FRD00_22050).
11) 1-(5'-Phosphoribosyl)-5-formamido-4-imidazolecarboxamide <=> IMP. IMP + H2O <=> 1-(5'-Phosphoribosyl)-5-formamido-4-imidazolecarboxamide (R01127, EC 3.5.4.10). Catalysed by phosphoribosylaminoimidazolecarboxamide formyltransferase / IMP cyclohydrolase: purH.

## Adenine ribonucleotide degradation, AMP => Urate (module M00958, complete in this genome)
1) AMP => IMP. Reaction R00181. No gene is listed for this step.
2) IMP => Inosine. IMP + H2O <=> Inosine + Orthophosphate (R01126, EC 3.1.3.5). Catalysed by 5'-nucleotidase: FRD00_20055; 5'/3'-nucleotidase: surE (FRD00_26315).
3) From the substrate of step 1: AMP => Adenosine. AMP + H2O <=> Adenosine + Orthophosphate (R00183, EC 3.1.3.5). Catalysed by 5'-nucleotidase: FRD00_20055; 5'/3'-nucleotidase: surE.
4) Adenosine => Inosine. Adenosine + H2O <=> Inosine + Ammonia (R01560, EC 3.5.4.4). Catalysed by adenosine deaminase: add (FRD00_17335).
5) Inosine <=> Hypoxanthine. Inosine + Orthophosphate <=> Hypoxanthine + alpha-D-Ribose 1-phosphate (R01863, EC 2.4.2.1). Catalysed by purine-nucleoside phosphorylase: FRD00_07980; purine-nucleoside phosphorylase: FRD00_10470.
6) Hypoxanthine => Xanthine. Hypoxanthine + NAD+ + H2O <=> Xanthine + NADH + H+ (R01768, EC 1.17.1.4). Catalysed by xanthine dehydrogenase small subunit: FRD00_03635; xanthine dehydrogenase large subunit: FRD00_03630.
7) Xanthine => Urate. Xanthine + NAD+ + H2O <=> Urate + NADH + H+ (R02103, EC 1.17.1.4). Catalysed by xanthine dehydrogenase small subunit: FRD00_03635; xanthine dehydrogenase large subunit: FRD00_03630.

## Guanine ribonucleotide biosynthesis, IMP => GDP,GTP (module M00050, complete in this genome)
1) IMP => Xanthosine 5'-phosphate. IMP + NAD+ + H2O <=> Xanthosine 5'-phosphate + NADH + H+ (R01130, EC 1.1.1.205). Catalysed by IMP dehydrogenase: guaB (FRD00_27765).
2) Xanthosine 5'-phosphate => GMP. ATP + Xanthosine 5'-phosphate + Ammonia <=> AMP + Diphosphate + GMP (R01230, EC 6.3.5.2). Catalysed by GMP synthase (glutamine-hydrolysing): FRD00_06020, guaA (FRD00_27770). Alternatively: ATP + Xanthosine 5'-phosphate + L-Glutamine + H2O <=> AMP + Diphosphate + GMP + L-Glutamate (R01231, EC 6.3.5.2). Catalysed by GMP synthase (glutamine-hydrolysing): FRD00_06020, guaA.
3) GMP <=> GDP. ATP + GMP <=> ADP + GDP (R00332, EC 2.7.4.8). Catalysed by guanylate kinase: FRD00_26475.
4) GDP <=> GTP. ATP + GDP <=> ADP + GTP (R00330, EC 2.7.4.6). Catalysed by nucleoside-diphosphate kinase: FRD00_28030.

## Adenine ribonucleotide biosynthesis, IMP => ADP,ATP (module M00049, complete in this genome)
1) IMP => N6-(1,2-Dicarboxyethyl)-AMP. GTP + IMP + L-Aspartate <=> GDP + Orthophosphate + N6-(1,2-Dicarboxyethyl)-AMP (R01135, EC 6.3.4.4). Catalysed by adenylosuccinate synthase: FRD00_29355.
2) N6-(1,2-Dicarboxyethyl)-AMP => AMP. N6-(1,2-Dicarboxyethyl)-AMP <=> Fumarate + AMP (R01083, EC 4.3.2.2). Catalysed by adenylosuccinate lyase: FRD00_00215.
3) AMP <=> ADP. ATP + AMP <=> 2 ADP (R00127, EC 2.7.4.3). Catalysed by adenylate kinase: FRD00_18495.
4) ADP <=> ATP. ATP + NDP <=> ADP + Nucleoside triphosphate (R00331, EC 2.7.4.6). Catalysed by nucleoside-diphosphate kinase: FRD00_28030.

## Deoxyribonucleotide biosynthesis, ADP/GDP/CDP/UDP => dATP/dGTP/dCTP/dUTP (module M00053, partly present)
1) ADP => dADP. dADP + Thioredoxin disulfide + H2O <=> Thioredoxin + ADP (R02017, EC 1.17.4.1). Catalysed by ribonucleoside-diphosphate reductase beta chain: FRD00_17435, FRD00_26145.
2) dADP <=> dATP. ATP + dADP <=> ADP + dATP (R01137, EC 2.7.4.6). Catalysed by nucleoside-diphosphate kinase: FRD00_28030.
3) New starting compound: GDP => dGDP. dGDP + Thioredoxin disulfide + H2O <=> GDP + Thioredoxin (R02019, EC 1.17.4.1). Catalysed by ribonucleoside-diphosphate reductase beta chain: FRD00_17435, FRD00_26145.
4) dGDP <=> dGTP. ATP + dGDP <=> ADP + dGTP (R01857, EC 2.7.4.6). Catalysed by nucleoside-diphosphate kinase: FRD00_28030.
5) New starting compound: CDP => dCDP. dCDP + Thioredoxin disulfide + H2O <=> Thioredoxin + CDP (R02024, EC 1.17.4.1). Catalysed by ribonucleoside-diphosphate reductase beta chain: FRD00_17435, FRD00_26145.
6) dCDP => dCTP. ATP + dCDP <=> ADP + dCTP (R02326, EC 2.7.4.6). Catalysed by nucleoside-diphosphate kinase: FRD00_28030.
7) New starting compound: UDP => dUDP. dUDP + Thioredoxin disulfide + H2O <=> Thioredoxin + UDP (R02018, EC 1.17.4.1). Catalysed by ribonucleoside-diphosphate reductase beta chain: FRD00_17435, FRD00_26145.
8) dUDP => dUTP. ATP + dUDP <=> ADP + dUTP (R02331, EC 2.7.4.6). Catalysed by nucleoside-diphosphate kinase: FRD00_28030.

## Purine degradation, xanthine => urea (module M00546, partly present)
1) Xanthine => Urate. Reaction R02103 (FRD00_03635, FRD00_03630), as in step 7 of module M00958.
2) Urate => 5-Hydroxyisourate. Reaction R02106 or R09514. No gene is listed for this step.
3) 5-Hydroxyisourate => 5-Hydroxy-2-oxo-4-ureido-2,5-dihydro-1H-imidazole-5-carboxylate. 5-Hydroxyisourate + H2O <=> 5-Hydroxy-2-oxo-4-ureido-2,5-dihydro-1H-imidazole-5-carboxylate (R06601, EC 3.5.2.17). Catalysed by 5-hydroxyisourate hydrolase: uraH (FRD00_12995).
4) 5-Hydroxy-2-oxo-4-ureido-2,5-dihydro-1H-imidazole-5-carboxylate => (S)-Allantoin. Reaction R06604. No gene is listed for this step.
5) (S)-Allantoin <=> Allantoate. (S)-Allantoin + H2O <=> Allantoate (R02425, EC 3.5.2.5). Catalysed by allantoinase: allB (FRD00_12985).
6) Allantoate <=> Urea. Allantoate + H2O <=> (S)-Ureidoglycolate + Urea (R02422, EC 3.5.3.4). Catalysed by allantoicase: alc (FRD00_12990).

## Guanine ribonucleotide degradation, GMP => Urate (module M00959, partly present)
1) GMP => Guanosine. GMP + H2O <=> Guanosine + Orthophosphate (R01227, EC 3.1.3.5). Catalysed by 5'-nucleotidase: FRD00_20055; 5'/3'-nucleotidase: surE.
2) Guanosine <=> Guanine. Guanosine + Orthophosphate <=> Guanine + alpha-D-Ribose 1-phosphate (R02147, EC 2.4.2.1). Catalysed by purine-nucleoside phosphorylase: FRD00_07980; purine-nucleoside phosphorylase: FRD00_10470.
3) Guanine => Xanthine. Reaction R01676. No gene is listed for this step.
4) Xanthine => Urate. Reaction R02103 (FRD00_03635, FRD00_03630), as in step 7 of module M00958.

## Further reactions
- D-Ribose 5-phosphate => 5-Phospho-alpha-D-ribose 1-diphosphate. ATP + D-Ribose 5-phosphate <=> AMP + 5-Phospho-alpha-D-ribose 1-diphosphate (R01049, EC 2.7.6.1). Catalysed by ribose-phosphate pyrophosphokinase: FRD00_04870, FRD00_05135, FRD00_07255, FRD00_26065, FRD00_26790.
- 1-(5'-Phosphoribosyl)-5-amino-4-imidazolecarboxamide <=> 5-Amino-4-imidazolecarboxyamide. 1-(5'-Phosphoribosyl)-5-amino-4-imidazolecarboxamide + Diphosphate <=> 5-Amino-4-imidazolecarboxyamide + 5-Phospho-alpha-D-ribose 1-diphosphate (R04378, EC 2.4.2.7). Catalysed by adenine phosphoribosyltransferase: FRD00_26320.
- Hypoxanthine => IMP. IMP + Diphosphate <=> Hypoxanthine + 5-Phospho-alpha-D-ribose 1-diphosphate (R01132, EC 2.4.2.8). Catalysed by hypoxanthine phosphoribosyltransferase: hpt (FRD00_28825).
- Adenine <=> Deoxyadenosine. Deoxyadenosine + Orthophosphate <=> Adenine + 2-Deoxy-D-ribose 1-phosphate (R02557, EC 2.4.2.1). Catalysed by purine-nucleoside phosphorylase: FRD00_07980; purine-nucleoside phosphorylase: FRD00_10470.
- Deoxyadenosine => dAMP. ATP + Deoxyadenosine <=> ADP + dAMP (R02089, EC 2.7.1.76). Catalysed by deoxyadenosine/deoxycytidine kinase: FRD00_14380, FRD00_29235.
- dAMP <=> dADP. ATP + dAMP <=> ADP + dADP (R01547, EC 2.7.4.3). Catalysed by adenylate kinase: FRD00_18495.
- dAMP <=> Deoxyadenosine. dAMP + H2O <=> Deoxyadenosine + Orthophosphate (R02088, EC 3.1.3.5). Catalysed by 5'-nucleotidase: FRD00_20055; 5'/3'-nucleotidase: surE.
- Deoxyadenosine => Deoxyinosine. Deoxyadenosine + H2O <=> Deoxyinosine + Ammonia (R02556, EC 3.5.4.4). Catalysed by adenosine deaminase: add.
- Deoxyinosine <=> Hypoxanthine. Deoxyinosine + Orthophosphate <=> Hypoxanthine + 2-Deoxy-D-ribose 1-phosphate (R02748, EC 2.4.2.1). Catalysed by purine-nucleoside phosphorylase: FRD00_07980; purine-nucleoside phosphorylase: FRD00_10470.
- AMP <=> Adenine. AMP + Diphosphate <=> Adenine + 5-Phospho-alpha-D-ribose 1-diphosphate (R00190, EC 2.4.2.7). Catalysed by adenine phosphoribosyltransferase: FRD00_26320.
- Adenosine <=> Adenine. Adenosine + Orthophosphate <=> Adenine + alpha-D-Ribose 1-phosphate (R01561, EC 2.4.2.1). Catalysed by purine-nucleoside phosphorylase: FRD00_07980; purine-nucleoside phosphorylase: FRD00_10470.
- Xanthine => Xanthosine 5'-phosphate. Xanthosine 5'-phosphate + Diphosphate <=> Xanthine + 5-Phospho-alpha-D-ribose 1-diphosphate (R02142, EC 2.4.2.22, 2.4.2.8). Catalysed by hypoxanthine phosphoribosyltransferase: hpt; xanthine phosphoribosyltransferase: FRD00_01600.
- Xanthosine 5'-phosphate => Xanthosine. Xanthosine 5'-phosphate + H2O <=> Xanthosine + Orthophosphate (R02719, EC 3.1.3.5). Catalysed by 5'-nucleotidase: FRD00_20055; 5'/3'-nucleotidase: surE.
- Xanthosine <=> Xanthine. Xanthosine + Orthophosphate <=> Xanthine + alpha-D-Ribose 1-phosphate (R02297, EC 2.4.2.1). Catalysed by purine-nucleoside phosphorylase: FRD00_07980; purine-nucleoside phosphorylase: FRD00_10470.
- P1,P4-Bis(5'-adenosyl)tetraphosphate => ADP. P1,P4-Bis(5'-adenosyl)tetraphosphate + H2O <=> 2 ADP (R00125, EC 3.6.1.41). Catalysed by bis(5'-nucleosyl)-tetraphosphatase (symmetrical): FRD00_20935.
- ATP => AMP. ATP + H2O <=> AMP + Diphosphate (R00087, EC 3.6.1.9). Catalysed by nucleoside triphosphate diphosphatase: FRD00_29020.
- ATP => 3',5'-Cyclic AMP. ATP <=> 3',5'-Cyclic AMP + Diphosphate (R00089, EC 4.6.1.1). Catalysed by adenylate cyclase: FRD00_04960, FRD00_10655, FRD00_21460, FRD00_23620.
- 3',5'-Cyclic AMP => AMP. 3',5'-Cyclic AMP + H2O <=> AMP (R00191, EC 3.1.4.53). Catalysed by 3',5'-cyclic-AMP phosphodiesterase: FRD00_16035, FRD00_17015, FRD00_21535.
- ATP => dATP. dATP + Thioredoxin disulfide + H2O <=> ATP + Thioredoxin (R02014, EC 1.17.4.2). Catalysed by ribonucleoside-triphosphate reductase (thioredoxin): FRD00_17445.
- Guanine => GMP. GMP + Diphosphate <=> Guanine + 5-Phospho-alpha-D-ribose 1-diphosphate (R01229, EC 2.4.2.22, 2.4.2.8). Catalysed by hypoxanthine phosphoribosyltransferase: hpt; xanthine phosphoribosyltransferase: FRD00_01600.
- dGTP => dGMP. dGTP + H2O <=> dGMP + Diphosphate (R01855, EC 3.6.1.-). Catalysed by XTP/dITP diphosphohydrolase: FRD00_11980.
- dGMP <=> Deoxyguanosine. dGMP + H2O <=> Deoxyguanosine + Orthophosphate (R01968, EC 3.1.3.5). Catalysed by 5'-nucleotidase: FRD00_20055; 5'/3'-nucleotidase: surE.
- dGMP <=> dGDP. ATP + dGMP <=> ADP + dGDP (R02090, EC 2.7.4.8). Catalysed by guanylate kinase: FRD00_26475.
- N6-Succino-2-amino-2'-deoxyadenylate => dZMP. N6-Succino-2-amino-2'-deoxyadenylate <=> dZMP + Fumarate (R12851, EC 4.3.2.2). Catalysed by adenylosuccinate lyase: FRD00_00215.
- dZMP => dZDP. dZMP + ATP <=> dZDP + ADP (R12852, EC 2.7.4.8). Catalysed by guanylate kinase: FRD00_26475.
- dZDP => dZTP. dZDP + ATP <=> dZTP + ADP (R12853, EC 2.7.4.6). Catalysed by nucleoside-diphosphate kinase: FRD00_28030.
- Deoxyguanosine <=> Guanine. Deoxyguanosine + Orthophosphate <=> Guanine + 2-Deoxy-D-ribose 1-phosphate (R01969, EC 2.4.2.1). Catalysed by purine-nucleoside phosphorylase: FRD00_07980; purine-nucleoside phosphorylase: FRD00_10470.
- GTP => GMP. GTP + H2O <=> GMP + Diphosphate (R00426, EC 3.6.1.9). Catalysed by nucleoside triphosphate diphosphatase: FRD00_29020.
- GTP => Guanosine 3'-diphosphate 5'-triphosphate. ATP + GTP <=> AMP + Guanosine 3'-diphosphate 5'-triphosphate (R00429, EC 2.7.6.5). Catalysed by GTP diphosphokinase / guanosine-3',5'-bis(diphosphate) 3'-diphosphatase: FRD00_26490.
- Guanosine 3',5'-bis(diphosphate) <=> GDP. Guanosine 3',5'-bis(diphosphate) + H2O <=> GDP + Diphosphate (R00336, EC 3.1.7.2). Catalysed by GTP diphosphokinase / guanosine-3',5'-bis(diphosphate) 3'-diphosphatase: FRD00_26490.
- GTP => 3',5'-Cyclic GMP. GTP <=> 3',5'-Cyclic GMP + Diphosphate (R00434, EC 4.6.1.1). Catalysed by adenylate cyclase: FRD00_04960, FRD00_10655, FRD00_21460, FRD00_23620.
- GTP => dGTP. dGTP + Thioredoxin disulfide + H2O <=> GTP + Thioredoxin (R02020, EC 1.17.4.2). Catalysed by ribonucleoside-triphosphate reductase (thioredoxin): FRD00_17445.
- IDP <=> ITP. ATP + IDP <=> ADP + ITP (R00722, EC 2.7.4.6). Catalysed by nucleoside-diphosphate kinase: FRD00_28030.
- ITP => IMP. ITP + H2O <=> IMP + Diphosphate (R00720, EC 3.6.1.66). Catalysed by XTP/dITP diphosphohydrolase: FRD00_11980; nucleoside triphosphate diphosphatase: FRD00_29020.
- alpha-D-Ribose 1-phosphate <=> D-Ribose 5-phosphate (R01057, EC 5.4.2.2, 5.4.2.7). Catalysed by phosphopentomutase: FRD00_19030; phosphomannomutase / phosphoglucomutase: FRD00_18935.
- XTP => Xanthosine 5'-phosphate. XTP + H2O <=> Xanthosine 5'-phosphate + Diphosphate (R02720, EC 3.6.1.66). Catalysed by XTP/dITP diphosphohydrolase: FRD00_11980.
- dIDP <=> dITP. ATP + dIDP <=> ADP + dITP (R03530, EC 2.7.4.6). Catalysed by nucleoside-diphosphate kinase: FRD00_28030.
- dITP => 2'-Deoxyinosine 5'-phosphate. dITP + H2O <=> 2'-Deoxyinosine 5'-phosphate + Diphosphate (R03531, EC 3.6.1.66). Catalysed by XTP/dITP diphosphohydrolase: FRD00_11980.
- 3'-AMP => Adenosine. 3'-AMP + H2O <=> Adenosine + Orthophosphate (R01562, EC 3.1.3.6). Catalysed by 5'/3'-nucleotidase: surE.
- Guanosine 3'-phosphate => Guanosine. Guanosine 3'-phosphate + H2O <=> Guanosine + Orthophosphate (R02148, EC 3.1.3.6). Catalysed by 5'/3'-nucleotidase: surE.
- Sulfate => Adenylyl sulfate. ATP + Sulfate <=> Diphosphate + Adenylyl sulfate (R00529, EC 2.7.7.4). Catalysed by bifunctional enzyme CysN/CysC: cysC (FRD00_13355); sulfate adenylyltransferase subunit 2: FRD00_13360.
- Adenylyl sulfate => 3'-Phosphoadenylyl sulfate. ATP + Adenylyl sulfate <=> ADP + 3'-Phosphoadenylyl sulfate (R00509, EC 2.7.1.25). Catalysed by bifunctional enzyme CysN/CysC: cysC.

## Modules complete in this genome
- De novo purine biosynthesis, PRPP + glutamine => IMP (M00048)
- Adenine ribonucleotide biosynthesis, IMP => ADP,ATP (M00049)
- Guanine ribonucleotide biosynthesis, IMP => GDP,GTP (M00050)
- PRPP biosynthesis, ribose-5P => PRPP (M00005)
- Adenine ribonucleotide degradation, AMP => Urate (M00958)
